Iron-sulfur cluster biosynthesis in Photorhabdus australis subsp. thailandensis

Class: Cofactor biosynthesis. Proteins placed by automatic annotation (unreviewed entries).

Member: cysteine desulfurase (EC 2.8.1.7). Genes: iscS_2 (Ppb6_03575, A0A1C0U082)
  (sulfur carrier)-H + L-cysteine = (sulfur carrier)-SH + L-alanine [RHEA:43892]
Member: cysteine desulfurase (EC 2.8.1.7); selenocysteine lyase (EC 4.4.1.16). Genes: sufS_1 (Ppb6_02194, A0A1C0U3W1)
  (sulfur carrier)-H + L-cysteine = (sulfur carrier)-SH + L-alanine [RHEA:43892]
  L-selenocysteine + AH2 = hydrogenselenide + L-alanine + A + H(+) [RHEA:11632]
Other members. Genes: sufE (Ppb6_02195, A0A1C0U3V9)
